MapMan bin: RNA processing > RNA modification > tRNA methylation > TRM11-TRM112 tRNA guanosine-methyltransferase complex > component TRM112
Species: Eucalyptus grandis
Database: MapMan bin assignment (PLAZA 5.0)
Identifier: 16.5.7.5.2
Parent bin: RNA processing > RNA modification > tRNA methylation > TRM11-TRM112 tRNA guanosine-methyltransferase complex

Genes assigned to this bin (1):
- LOC104441306 (multifunctional methyltransferase subunit TRM112 homolog A)
